Target: CETN3
Organism: Homo sapiens
Evidence: text mining, prediction, high-throughput screens or automatic expansion of pathway diagrams; not curated as such by hand
Identifier: O15182
Protein name: Centrin-3

Text-mined or predicted regulation:
1. Transcription factors without a cited paper, each regulates transcription of CETN3: CEBPA, EGR1, ETS1, FOS, FOXA1, GATA2, GATA3, HNF4A, PRDM14, SOX2, STAT1, TFAP2C, TP53, VDR [PAZAR, DoRothEA confidence D]; CTCF [ARACNe-GTEx, PAZAR, DoRothEA confidence D]; ESR2 [ReMap, DoRothEA confidence D]